Heme O biosynthesis in Maioricimonas rarisocia

Class: Porphyrin-containing compound metabolism. Proteins placed by automatic annotation (unreviewed entries).

Sub-pathway: heme O from protoheme
Step 1 of 1: heme o synthase (EC 2.5.1.141). Genes: ctaB1 (Mal4_07300, A0A517Z1T9)
  heme b + (2E,6E)-farnesyl diphosphate + H2O = Fe(II)-heme o + diphosphate [RHEA:28070]
